MapMan bin: Chromatin organisation > DNA methylation > ROS1-mediated DNA demethylation > ROS1-recruitment complex
Species: Chlamydomonas reinhardtii
Database: MapMan bin assignment (PLAZA 5.0)
Identifier: 12.5.3.2
Parent bin: Chromatin organisation > DNA methylation > ROS1-mediated DNA demethylation
Child terms with annotated genes: Chromatin organisation > DNA methylation > ROS1-mediated DNA demethylation > ROS1-recruitment complex > transposon-derived factor HDP1 (1)

Chromatin organisation > DNA methylation > ROS1-mediated DNA demethylation > ROS1-recruitment complex > transposon-derived factor HDP1 (1):
CHLRE_02g074300v5
